Streptomycin biosynthesis - Pantoea agglomerans C410P1
KEGG pathway pagc00521
Organism: Pantoea agglomerans C410P1 (Prokaryotes > Bacteria > Enterobacteria > Pantoea)
Derived from the reference map by orthology, which does not show that the pathway is active here.
Class: Metabolism > Biosynthesis of other secondary metabolites

[dTDP-L-Rha biosynthesis, Glc-1P => dTDP-L-Rha (module M00793, complete in this genome)]
(1) D-Glucose 1-phosphate => dTDP-glucose. dTTP + D-Glucose 1-phosphate <=> Diphosphate + dTDP-glucose (R02328, EC 2.7.7.24). Catalysed by glucose-1-phosphate thymidylyltransferase: BEE12_00450, BEE12_07455.
(2) dTDP-glucose => dTDP-4-oxo-6-deoxy-D-glucose. dTDP-glucose <=> dTDP-4-oxo-6-deoxy-D-glucose + H2O (R06513, EC 4.2.1.46). Catalysed by dTDP-glucose 4,6-dehydratase: BEE12_00460, BEE12_07450.
(3) dTDP-4-oxo-6-deoxy-D-glucose <=> dTDP-4-dehydro-beta-L-rhamnose (R06514, EC 5.1.3.13). Catalysed by dTDP-4-dehydrorhamnose 3,5-epimerase: BEE12_00445.
(4) dTDP-4-dehydro-beta-L-rhamnose => dTDP-L-rhamnose. dTDP-L-rhamnose + NADP+ <=> dTDP-4-dehydro-beta-L-rhamnose + NADPH + H+ (R02777, EC 1.1.1.133). Catalysed by dTDP-4-dehydrorhamnose reductase: BEE12_00455.

[Further reactions]
D-Glucose 1-phosphate <=> D-Glucose 6-phosphate (R08639, EC 5.4.2.2). Catalysed by phosphoglucomutase: BEE12_12440.
1D-myo-Inositol 3-phosphate => myo-Inositol. 1D-myo-Inositol 3-phosphate + H2O <=> myo-Inositol + Orthophosphate (R01187, EC 3.1.3.25). Catalysed by myo-inositol-1(or 4)-monophosphatase: BEE12_02100, BEE12_11410, BEE12_16755.
myo-Inositol => 2,4,6/3,5-Pentahydroxycyclohexanone. myo-Inositol + NAD+ <=> 2,4,6/3,5-Pentahydroxycyclohexanone + NADH + H+ (R01183, EC 1.1.1.18). Catalysed by myo-inositol 2-dehydrogenase / D-chiro-inositol 1-dehydrogenase: BEE12_05560, BEE12_20035, BEE12_20825, BEE12_23580.
D-Glucose => D-Glucose 6-phosphate. ATP + D-Glucose <=> ADP + D-Glucose 6-phosphate (R00299, EC 2.7.1.2). Catalysed by glucokinase: BEE12_01530.

[Modules complete in this genome]
dTDP-L-Rha biosynthesis, Glc-1P => dTDP-L-Rha (M00793)
